Organism: Allochromatium vinosum DSM 180, genome GCF_000025485.1 (Gammaproteobacteria); 6 of 10 orthologous groups of one pathway present.

- AceF, Pyruvate/2-oxoglutarate dehydrogenase complex, dihydrolipoamide acyltransferase (E2) component (COG0508; EC 2.3.1.12): ALVIN_RS01465 (WP_012969531.1, 421 aa), ALVIN_RS03985 (WP_012970026.1, 574 aa), ALVIN_RS03990 (WP_012970027.1, 464 aa)
  N(6)-[(R)-dihydrolipoyl]-L-lysyl-[protein] + acetyl-CoA = N(6)-[(R)-S(8)-acetyldihydrolipoyl]-L-lysyl-[protein] + CoA
- PorA, Pyruvate:ferredoxin oxidoreductase or related 2-oxoacid:ferredoxin oxidoreductase, alpha subunit (COG0674; EC 1.2.7.1): ALVIN_RS01330 (WP_012969505.1, 1193 aa), ALVIN_RS05795 (WP_012970386.1, 1644 aa)
  2 oxidized [2Fe-2S]-[ferredoxin] + pyruvate + CoA = 2 reduced [2Fe-2S]-[ferredoxin] + acetyl-CoA + CO2 + H(+)
- PorB, Pyruvate:ferredoxin oxidoreductase or related 2-oxoacid:ferredoxin oxidoreductase, beta subunit (COG1013; EC 1.2.7.1): ALVIN_RS01330 (WP_012969505.1, 1193 aa), ALVIN_RS05795 (WP_012970386.1, 1644 aa)
  2 oxidized [2Fe-2S]-[ferredoxin] + pyruvate + CoA = 2 reduced [2Fe-2S]-[ferredoxin] + acetyl-CoA + CO2 + H(+)
- PorG, Pyruvate:ferredoxin oxidoreductase or related 2-oxoacid:ferredoxin oxidoreductase, gamma subunit (COG1014; EC 1.2.7.1): ALVIN_RS01330 (WP_012969505.1, 1193 aa), ALVIN_RS05795 (WP_012970386.1, 1644 aa), ALVIN_RS13100 (WP_012971801.1, 161 aa)
  2 oxidized [2Fe-2S]-[ferredoxin] + pyruvate + CoA = 2 reduced [2Fe-2S]-[ferredoxin] + acetyl-CoA + CO2 + H(+)
- PorD, Pyruvate:ferredoxin oxidoreductase or related 2-oxoacid:ferredoxin oxidoreductase, delta subunit (COG1144; EC 1.2.7.1): ALVIN_RS01330 (WP_012969505.1, 1193 aa), ALVIN_RS05795 (WP_012970386.1, 1644 aa), ALVIN_RS06220 (WP_012970472.1, 654 aa)
  2 oxidized [2Fe-2S]-[ferredoxin] + pyruvate + CoA = 2 reduced [2Fe-2S]-[ferredoxin] + acetyl-CoA + CO2 + H(+)
- AceE, Pyruvate dehydrogenase complex, dehydrogenase (E1) component (COG2609; EC 1.2.4.1): ALVIN_RS03995 (WP_012970028.1, 884 aa)
  N(6)-[(R)-lipoyl]-L-lysyl-[protein] + pyruvate + H(+) = N(6)-[(R)-S(8)-acetyldihydrolipoyl]-L-lysyl-[protein] + CO2
Not found in this genome: AcoB (COG0022), AcoA (COG1071), PflD (COG1882), PDC1 (COG3961)

Pathway or system: Pyruvate oxidation.
